Protoheme biosynthesis in Streptomyces globosus

Class: Porphyrin-containing compound metabolism. Proteins placed by automatic annotation (unreviewed entries).

Member: coproporphyrinogen III oxidase (coproporphyrin-forming) (EC 1.3.3.15). Genes: hemG (C0216_08980, A0A344U904)
  coproporphyrinogen III + 3 O2 = coproporphyrin III + 3 H2O2 [RHEA:43436]
Member: coproporphyrin ferrochelatase (EC 4.99.1.9). Genes: cpfC (C0216_07885, A0A344TXM2)
  Fe-coproporphyrin III + 2 H(+) = coproporphyrin III + Fe(2+) [RHEA:49572]
